Organism: Halalkalibacter akibai JCM 9157. Proteins placed by automatic annotation (unreviewed entries).

Sub-pathway: L-histidine from 5-phospho-alpha-D-ribose 1-diphosphate
Step 1 of 9: ATP phosphoribosyltransferase (EC 2.4.2.17). Genes: hisG (JCM9157_89, W4QMH9)
  1-(5-phospho-beta-D-ribosyl)-ATP + diphosphate = 5-phospho-alpha-D-ribose 1-diphosphate + ATP [RHEA:18473]
Step 3 of 9: phosphoribosyl-AMP cyclohydrolase (EC 3.5.4.19); phosphoribosyl-ATP diphosphatase (EC 3.6.1.31). Genes: hisI (JCM9157_95, W4QN75)
  1-(5-phospho-beta-D-ribosyl)-5'-AMP + H2O = 1-(5-phospho-beta-D-ribosyl)-5-[(5-phospho-beta-D-ribosylamino)methylideneamino]imidazole-4-carboxamide [RHEA:20049]
  1-(5-phospho-beta-D-ribosyl)-ATP + H2O = 1-(5-phospho-beta-D-ribosyl)-5'-AMP + diphosphate + H(+) [RHEA:22828]
Step 4 of 9: 1-(5-phosphoribosyl)-5-[(5-phosphoribosylamino)methylideneamino]imidazole-4-carboxamide isomerase (EC 5.3.1.16). Genes: hisA (JCM9157_93, W4QLZ1)
  1-(5-phospho-beta-D-ribosyl)-5-[(5-phospho-beta-D-ribosylamino)methylideneamino]imidazole-4-carboxamide = 5-[(5-phospho-1-deoxy-D-ribulos-1-ylimino)methylamino]-1-(5-phospho-beta-D-ribosyl)imidazole-4-carboxamide [RHEA:15469]
Step 5 of 9: imidazole glycerol-phosphate synthase (EC 4.3.2.10). Genes: hisF (JCM9157_94, W4QMI4)
  5-[(5-phospho-1-deoxy-D-ribulos-1-ylimino)methylamino]-1-(5-phospho-beta-D-ribosyl)imidazole-4-carboxamide + L-glutamine = D-erythro-1-(imidazol-4-yl)glycerol 3-phosphate + 5-amino-1-(5-phospho-beta-D-ribosyl)imidazole-4-carboxamide + L-glutamate + H(+) [RHEA:24793]
Step 5 of 9: imidazole glycerol-phosphate synthase (EC 4.3.2.10); glutaminase (EC 3.5.1.2). Genes: hisH (JCM9157_92, W4QLW2)
  5-[(5-phospho-1-deoxy-D-ribulos-1-ylimino)methylamino]-1-(5-phospho-beta-D-ribosyl)imidazole-4-carboxamide + L-glutamine = D-erythro-1-(imidazol-4-yl)glycerol 3-phosphate + 5-amino-1-(5-phospho-beta-D-ribosyl)imidazole-4-carboxamide + L-glutamate + H(+) [RHEA:24793]
  L-glutamine + H2O = L-glutamate + NH4(+) [RHEA:15889]
Step 6 of 9: imidazoleglycerol-phosphate dehydratase (EC 4.2.1.19). Genes: hisB (JCM9157_91, W4QP38)
  D-erythro-1-(imidazol-4-yl)glycerol 3-phosphate = 3-(imidazol-4-yl)-2-oxopropyl phosphate + H2O [RHEA:11040]
Step 7 of 9: histidinol-phosphate transaminase (EC 2.6.1.9). Genes: hisC (JCM9157_1632, W4QTC5)
  L-histidinol phosphate + 2-oxoglutarate = 3-(imidazol-4-yl)-2-oxopropyl phosphate + L-glutamate [RHEA:23744]
Step 8 of 9: histidinol-phosphatase (EC 3.1.3.15). Genes: JCM9157_1198 (W4QQ03), JCM9157_4680 (W4R0I0)
  L-histidinol phosphate + H2O = L-histidinol + phosphate [RHEA:14465]
Step 9 of 9: histidinol dehydrogenase (EC 1.1.1.23). Genes: hisD (JCM9157_90, W4QN72)
  L-histidinol + 2 NAD(+) + H2O = L-histidine + 2 NADH + 3 H(+) [RHEA:20641]

Not placed at a step:
Other members. Genes: hisZ (JCM9157_88, W4QLY7)

Pathway: L-histidine biosynthesis (amino-acid biosynthesis) in Halalkalibacter akibai JCM 9157.
